MapMan bin: Cell cycle organisation > mitosis and meiosis > chromatin condensation > condensin I complex
Species: Citrus clementina
Database: MapMan bin assignment (PLAZA 5.0)
Identifier: 13.3.1.2
Parent bin: Cell cycle organisation > mitosis and meiosis > chromatin condensation
Child terms with annotated genes: Cell cycle organisation > mitosis and meiosis > chromatin condensation > condensin I complex > component CAP-D2A (1); Cell cycle organisation > mitosis and meiosis > chromatin condensation > condensin I complex > component CAP-G (1); Cell cycle organisation > mitosis and meiosis > chromatin condensation > condensin I complex > component CAP-H (2)

Cell cycle organisation > mitosis and meiosis > chromatin condensation > condensin I complex > component CAP-D2A (1):
- LOC18049050 (condensin complex subunit 1)

Cell cycle organisation > mitosis and meiosis > chromatin condensation > condensin I complex > component CAP-G (1):
LOC18039124

Cell cycle organisation > mitosis and meiosis > chromatin condensation > condensin I complex > component CAP-H (2):
- LOC18055220 (condensin complex subunit 2)
- LOC18051021 (condensin complex subunit 2)
